Gut microbiome atlas model msp_0981: Porphyrin and chlorophyll metabolism
Organism: unclassified Holdemanella (metagenomic species pangenome msp_0981)
11 reactions.
The model file names no subsystems; reactions are grouped by the subsystem or pathway that their identifiers have in BiGG, VMH, KEGG or MetaCyc, so a group may be only a fragment of its pathway.

- 2 5-Aminolevulinate => 2 H2O + H+ + Porphobilinogen in the cytosol. 5-Aminolevulinate hydro-lyase(adding 5-aminolevulinate and (EC 4.2.1.24), no gene assigned.
- H2O + 4 Porphobilinogen => 4 NH3 + Hydroxymethylbilane in the cytosol. Porphobilinogen ammonia-lyase (polymerizing) (EC 2.5.1.61, 4.3.1.8), no gene assigned.
- Hydroxymethylbilane <=> H2O + UroporphyrinogenIII in the cytosol. Hydroxymethylbilane hydro-lyase(cyclizing) (EC 4.2.1.75), no gene assigned.
- 5-Aminolevulinate <=> L-Glutamate1-semialdehyde in the cytosol. (S)-4-Amino-5-oxopentanoate 4,5-aminomutase (EC 5.4.3.8), no gene assigned.
- NADPH + H+ + L-Glutamyl-tRNA-Glu <=> NADP + L-Glutamate1-semialdehyde + tRNA-Glu in the cytosol. L-glutamate-semialdehyde: NADP+ (EC 1.2.1.70), no gene assigned.
- ATP + L-Glutamate + H+ + tRNA-Glu => PPi + AMP + L-Glutamyl-tRNA-Glu in the cytosol. L-Glutamate:tRNA(Glu) ligase (AMP-forming) (EC 6.1.1.17, 6.1.1.24), no gene assigned.
- H2O + alpha-Ribazole 5'-phosphate => Phosphate + H+ + alpha-Ribazole in the cytosol. alpha-ribazole 5-phosphate phosphatase (EC 3.1.3.73), no gene assigned.
- NADP + Precorrin 6B <=> NADPH + H+ + Precorrin 6A in the cytosol. precorrin-6Y:NADP+ oxidoreductase (EC 1.3.1.54), no gene assigned.
- Cobalt-precorrin 2 => 2 H+ + Co2+ + Sirohydrochlorin in the cytosol. sirohydrochlorin cobalt-lyase (EC 4.99.1.3), no gene assigned.
- NADPH + H+ + Cobalt-precorrin 6 <=> NADP + Cobalt-precorrin 6B in the cytosol. precorrin-6A reductase (EC 1.3.1.54), no gene assigned.
- 2 S-Adenosyl-L-methionine + CoproporphyrinogenIII <=> 2 CO2 + 2 L-Methionine + ProtoporphyrinogenIX + 2 5'-Deoxyadenosine in the cytosol. coproporphyrinogen-III:S-adenosyl-L-methionine (EC 1.3.99.22), no gene assigned.